Organism: Coffea canephora
Source: MapMan bin assignment (PLAZA 5.0)

Genes assigned to this bin (1):
- Cc04_g03480

MapMan bin: Carbohydrate metabolism > starch metabolism > granule initiation > initiation factor (MFP1)
Identifier: 3.2.1.4
Parent bin: Carbohydrate metabolism > starch metabolism > granule initiation
